# Predicted complex STX11-STX19-STXBP1-STXBP2
Organism: Homo sapiens
Complex Portal accession: CPX-11288

Components:
1. STX11 (Syntaxin-11, UniProt O75558)
2. STXBP1 (Syntaxin-binding protein 1, UniProt P61764)
3. STXBP2 (Syntaxin-binding protein 2, UniProt Q15833)
4. STX19 (Syntaxin-19, UniProt Q8N4C7)

hu.MAP: huMAP3_09630.1
Evidence: machine learning method evidence used in automatic assertion (ECO:0008004)